# Quorum sensing - Acetivibrio clariflavus
KEGG pathway ccl02024
Organism: Acetivibrio clariflavus (Prokaryotes > Bacteria > Clostridia > Acetivibrio)
The steps and any description are KEGG's general ones. This genome's genes are matched to them by orthology.
Class: Cellular Processes > Cellular community - prokaryotes

Quorum sensing (QS) is a regulatory system that allows bacteria to share information about cell density and adjust gene expression accordingly. All QS bacteria produce and release chemical signal molecules called autoinducers (AIs) that increase in concentration as a function of cell density. The most commonly studied AIs belong to one of the following three categories: acylated homoserine lactones, also referred to as AI-1, used by Gram-negative bacteria; peptide signals, used by Gram-positive bacteria; and AI-2, used by both Gram-negative and Gram-positive bacteria. QS can be divided into at least 4 steps: production of AIs by the bacterial cell; release of AIs, either actively or passively, into the surrounding environment; recognition of AIs by specific receptors; and leading to changes in gene regulation once they exceed a threshold concentration. The processes controlled by QS include virulence, competence, conjugation, antibiotic production, motility, sporulation, and biofilm formation.

Interactions and regulation (reference wiring, genes placed by orthology):
- Key: -> activation, -| inhibition, => induced expression, =| repressed expression, --- binding, -+- dissociation, ..> indirect effect, -/- lost interaction, ... state change.
- Clocl_4106 [agrD] is linked to Clocl_3037 [agrC] via AIP-1/AIP-2/AIP-3
- Clocl_0766 [agrB]/Clocl_3548 [agrB]/Clocl_4216 [agrB] is linked to Clocl_3037 [agrC] via GBAP
- Clocl_0773 [nisK] -> Clocl_0772 [nisR] (phosphorylation)
- Clocl_0772 [nisR] => Clocl_0773 [nisK]; Clocl_0772 [nisR]; Clocl_0769 [nisF]; Clocl_0770 [nisE]; Clocl_0771 [nisG]

Genes:
- Clocl_1745: RNA-binding protein Hfq [K03666]
- Clocl_2630: anthranilate synthase component I [K01657; EC 4.1.3.27]
- Clocl_2629: anthranilate synthase, component II [K01658; EC 4.1.3.27]
- Clocl_1719: AMP-forming long-chain acyl-CoA synthetase [K01897; EC 6.2.1.3]
- Clocl_1858: acyl-CoA synthetase (AMP-forming)/AMP-acid ligase II [K01897; EC 6.2.1.3]
- Clocl_3390: acyl-CoA synthetase (AMP-forming)/AMP-acid ligase II [K01897; EC 6.2.1.3]
- Clocl_3396: AMP-forming long-chain acyl-CoA synthetase [K01897; EC 6.2.1.3]
- Clocl_3969: AMP-forming long-chain acyl-CoA synthetase [K01897; EC 6.2.1.3]
- Clocl_0901: beta-mannanase [K01218; EC 3.2.1.78]
- Clocl_1564: PDK repeat-containing protein [K01218; EC 3.2.1.78]
- Clocl_1824: beta-mannanase [K01218; EC 3.2.1.78]
- Clocl_1124: diaminohydroxyphosphoribosylaminopyrimidine deaminase, 5-amino-6-(5-phosphoribosylamino)uracil reductase [K11752; EC 3.5.4.26, 1.1.1.193]
- Clocl_4106: hypothetical protein [K07800]
- Clocl_0766: protein possibly involved in post-translational modification of quorum-sensing peptides [K07813]
- Clocl_3548: protein possibly involved in post-translational modification of quorum-sensing peptides [K07813]
- Clocl_4216: protein possibly involved in post-translational modification of quorum-sensing peptides [K07813]
- Clocl_3037: histidine kinase [K07706; EC 2.7.13.3]
- Clocl_0524: ABC-type oligopeptide transport system, periplasmic component [K15580]
- Clocl_0722: ABC-type oligopeptide transport system, periplasmic component [K15580]
- Clocl_0871: ABC-type oligopeptide transport system, periplasmic component [K15580]
- Clocl_0875: ABC-type dipeptide/oligopeptide/nickel transport system, permease component [K15581]
- Clocl_0874: ABC-type dipeptide/oligopeptide/nickel transport system, permease component [K15582]
- Clocl_0873: oligopeptide/dipeptide ABC transporter, ATP-binding protein [K15583]
- Clocl_0872: oligopeptide/dipeptide ABC transporter, ATP-binding protein [K10823]
- Clocl_3387: ABC-type bacteriocin transporter [K20344]
- Clocl_0820: hypothetical protein [K20345]
- Clocl_0886: hypothetical protein [K20345]
- Clocl_3386: hypothetical protein [K20345]
- Clocl_2148: ABC-type dipeptide transport system, periplasmic component [K02035]
- Clocl_4227: preprotein translocase subunit YidC [K03217]
- Clocl_0649: preprotein translocase, SecE subunit [K03073]
- Clocl_1194: protein translocase, SecG subunit [K03075]
- Clocl_3875: protein translocase subunit secY/sec61 alpha [K03076]
- Clocl_2402: preprotein translocase, YajC subunit [K03210]
- Clocl_2606: protein translocase subunit secA [K03070; EC 7.4.2.8]
- Clocl_2651: signal recognition particle-docking protein FtsY [K03110]
- Clocl_1759: signal recognition particle protein [K03106; EC 3.6.5.4]
- Clocl_2239: response regulator containing a CheY-like receiver domain and an HTH DNA-binding domain [K07692]
- Clocl_2033: sporulation transcription factor Spo0A [K07699]
- Clocl_3295: sporulation transcription factor Spo0A [K07699]
- Clocl_2848: Zinc dependent phospholipase C [K01114; EC 3.1.4.3]
- Clocl_0773: histidine kinase,HAMP domain-containing protein,histidine kinase [K20487; EC 2.7.13.3]
- Clocl_0772: response regulator with CheY-like receiver domain and winged-helix DNA-binding domain [K20488]
- Clocl_0769: gallidermin-class lantibiotic protection ABC transporter, ATP-binding subunit [K20490]
- Clocl_0770: lantibiotic protection ABC transporter permease subunit, MutE/EpiE family [K20491]
- Clocl_0771: lantibiotic protection ABC transporter permease subunit, MutG family [K20492]
